Organism: Acer truncatum
Source: MapMan bin assignment (PLAZA 5.0)

Genes assigned to this bin (2):
- Atru.chr11.2046
- Atru.chr9.2484

MapMan bin: Coenzyme metabolism > coenzyme A biosynthesis > pantothenate kinase
Identifier: 7.4.2
Parent bin: Coenzyme metabolism > coenzyme A biosynthesis
